Organism: Marchantia polymorpha
Source: MapMan bin assignment (MapMan store resource 538)

Genes assigned to this bin (1):
- mapoly0043s0107

MapMan bin: RNA biosynthesis > DNA-dependent RNA polymerase complexes > RNA polymerase I complex > subunit NRPA9
Identifier: 15.1.1.6
Parent bin: RNA biosynthesis > DNA-dependent RNA polymerase complexes > RNA polymerase I complex
